One subsystem of EMBL GEMs Reichenbachiella agariperforans DSM 26134, a genome-scale metabolic model of Reichenbachiella agariperforans DSM 26134: 31 reactions and 19 genes.
The model file names no subsystems; reactions are grouped by the subsystem or pathway that their identifiers have in BiGG, VMH, KEGG or MetaCyc, so a group may be only a fragment of its pathway.

reaction | equation | compartment | EC | gene rule | PMID
D-alanine-D-alanine dipeptidase | D-Alanyl-D-alanine + H2O → 2 D-Alanine | cytosol | 3.4.13.22 | WP_084190490.1 | -
L-alanyl-gamma-glutamate epimerase | L-alanine-D-glutamate ⇌ L-alanine-L-glutamate | cytosol | 5.1.1.20 | WP_073122117.1 | -
L-alanyl-gamma-L-glutamate peptidase | L-alanine-L-glutamate + H2O → L-Alanine + L-Glutamate | cytosol | 3.4.13.18 | - | -
Murein D,D-endopeptidase (murein5px4p) (periplasm) | H2O + Two disacharide linked murein units, pentapeptide crosslinked tetrapeptide (A2pm->D-ala) (middle of chain) → Two linked disacharide pentapeptide and tetrapeptide murein units (uncrosslinked, middle of chain) | periplasm | - | WP_073119585.1 | -
Murein D,D-endopeptidase (murein4px4px4p) (periplasm) | H2O + Three disacharide linked murein units (tetrapeptide crosslinked tetrapeptide (A2pm->D-ala) & tetrapeptide corsslinked tetrapeptide (A2pm->D-ala)) (middle of chain) → Three disacharide linked murein units (tetrapeptide crosslinked tetrapeptide (A2pm->D-ala), one uncrosslinked tetrapaptide) (middle of chain) | periplasm | - | WP_073119585.1 | -
Murein lytic transglycosylase (murein4px4p4p) (periplasm) | Three disacharide linked murein units (tetrapeptide crosslinked tetrapeptide (A2pm->D-ala), one uncrosslinked tetrapaptide) (middle of chain) → N-Acetyl-D-glucosamine(anhydrous)N-Acetylmuramyl-tetrapeptide + Two disacharide linked murein units, tetrapeptide corsslinked tetrapeptide (A2pm->D-ala) (middle of chain) | periplasm | - | WP_073121450.1 or WP_073123843.1 | -
N-Acetyl-D-glucosamine(anhydrous)N-Acetylmuramyl-tetrapeptide amidase (periplasm) | N-Acetyl-D-glucosamine(anhydrous)N-Acetylmuramyl-tetrapeptide + H2O → L-alanine-D-glutamate-meso-2,6-diaminoheptanedioate-D-alanine + N-Acetyl-D-glucosamine(anhydrous)N-Acetylmuramic acid | periplasm | - | WP_073119793.1 or WP_073122146.1 | -
GlcNAc-anhMurNAc transport in via proton symport (periplasm) | N-Acetyl-D-glucosamine(anhydrous)N-Acetylmuramic acid [periplasm] + H+ [periplasm] → N-Acetyl-D-glucosamine(anhydrous)N-Acetylmuramic acid [cytosol] + H+ [cytosol] | several | - | WP_073122152.1 | -
N-Acetyl-D-glucosamine(anhydrous)N-Acetylmuramyl beta -1,4-N-acetylglucosaminidase | N-Acetyl-D-glucosamine(anhydrous)N-Acetylmuramic acid + H2O → N-Acetyl-D-glucosamine + 1,6-anhydrous-N-Acetylmuramate | cytosol | - | WP_073121444.1 or WP_073122150.1 | -
N-acetylglucosamine kinase | N-Acetyl-D-glucosamine + ATP → N-Acetyl-D-glucosamine 6-phosphate + ADP + H+ | cytosol | 2.7.1.59 | - | -
1,6-anhydrous-N-Acetylmuramate kinase | 1,6-anhydrous-N-Acetylmuramate + ATP + H2O → N-acetylmuramate 6-phosphate + ADP + H+ | cytosol | - | - | -
GlcNAc-anhMurNAc tetrapeptide transport in via proton symport (periplasm) | N-Acetyl-D-glucosamine(anhydrous)N-Acetylmuramyl-tetrapeptide [periplasm] + H+ [periplasm] → N-Acetyl-D-glucosamine(anhydrous)N-Acetylmuramyl-tetrapeptide [cytosol] + H+ [cytosol] | several | - | WP_073122152.1 | -
N-Acetyl-D-glucosamine(anhydrous)N-Acetylmuramyl-tetrapeptide amidase | N-Acetyl-D-glucosamine(anhydrous)N-Acetylmuramyl-tetrapeptide + H2O → L-alanine-D-glutamate-meso-2,6-diaminoheptanedioate-D-alanine + N-Acetyl-D-glucosamine(anhydrous)N-Acetylmuramic acid | cytosol | - | WP_073119793.1 or WP_073124419.1 | -
Tetrapeptide L,D-carboxypeptidase | L-alanine-D-glutamate-meso-2,6-diaminoheptanedioate-D-alanine + H2O → L-alanine-D-glutamate-meso-2,6-diaminoheptanedioate + D-Alanine | cytosol | - | WP_073119337.1 | -
UDP-N-acetylmuramate:L-alanyl-gamma-D-glutamyl-meso-diaminopimelate ligase | L-alanine-D-glutamate-meso-2,6-diaminoheptanedioate + ATP + UDP-N-acetylmuramate → ADP + H+ + Phosphate + UDP-N-acetylmuramoyl-L-alanyl-D-gamma-glutamyl-meso-2,6-diaminopimelate | cytosol | - | WP_073119238.1 | -
UDP-N-acetylmuramate:L-alanyl-gamma-D-glutamyl-meso-diaminopimelate-D-alanine ligase | L-alanine-D-glutamate-meso-2,6-diaminoheptanedioate-D-alanine + ATP + UDP-N-acetylmuramate → ADP + H+ + Phosphate + UDP-N-acetylmuramoyl-L-alanyl-D-gamma-glutamyl-meso-2,6-diaminopimelate-D-alanine | cytosol | - | WP_073119238.1 | -
UDP-N-acetylmuramoyl-L-alanyl-D-gamma-glutamyl-meso-2,6-diaminopimelate-D-alanine L,D-carboxypeptidase | H2O + UDP-N-acetylmuramoyl-L-alanyl-D-gamma-glutamyl-meso-2,6-diaminopimelate-D-alanine → D-Alanine + UDP-N-acetylmuramoyl-L-alanyl-D-gamma-glutamyl-meso-2,6-diaminopimelate | cytosol | - | WP_073119337.1 | -
N-Acetyl-D-glucosamine(anhydrous)N-Acetylmuramyl-tetrapeptide L,D-carboxypeptidase | N-Acetyl-D-glucosamine(anhydrous)N-Acetylmuramyl-tetrapeptide + H2O → D-Alanine + N-Acetyl-D-glucosamine(anhydrous)N-Acetylmuramyl-tripeptide | cytosol | - | WP_073119337.1 | -
N-Acetyl-D-glucosamine(anhydrous)N-Acetylmuramyl-tripeptide amidase | N-Acetyl-D-glucosamine(anhydrous)N-Acetylmuramyl-tripeptide + H2O → L-alanine-D-glutamate-meso-2,6-diaminoheptanedioate + N-Acetyl-D-glucosamine(anhydrous)N-Acetylmuramic acid | cytosol | - | WP_073119793.1 or WP_073124419.1 | -
N-Acetyl-D-glucosamine(anhydrous)N-Acetylmuramyl-tripeptide beta -1,4-N-acetylglucosaminidase | N-Acetyl-D-glucosamine(anhydrous)N-Acetylmuramyl-tripeptide + H2O → N-Acetyl-D-glucosamine + 1,6-anhydrous-N-Acetylmuramyl-tripeptide | cytosol | - | WP_073121444.1 or WP_073122150.1 | -
Anhydrous-N-Acetylmuramyl-tripeptide amidase | 1,6-anhydrous-N-Acetylmuramyl-tripeptide + H2O → L-alanine-D-glutamate-meso-2,6-diaminoheptanedioate + 1,6-anhydrous-N-Acetylmuramate | cytosol | - | WP_073119793.1 or WP_073124419.1 | -
N-Acetyl-D-glucosamine(anhydrous)N-Acetylmuramyl-tetrapeptide beta -1,4-N-acetylglucosaminidase | N-Acetyl-D-glucosamine(anhydrous)N-Acetylmuramyl-tetrapeptide + H2O → N-Acetyl-D-glucosamine + 1,6-anhydrous-N-Acetylmuramyl-tetrapeptide | cytosol | - | WP_073121444.1 or WP_073122150.1 | -
Anhydrous-N-Acetylmuramyl-tetrapeptide amidase | 1,6-anhydrous-N-Acetylmuramyl-tetrapeptide + H2O → L-alanine-D-glutamate-meso-2,6-diaminoheptanedioate-D-alanine + 1,6-anhydrous-N-Acetylmuramate | cytosol | - | WP_073119793.1 or WP_073124419.1 | -
Anhydrous-N-Acetylmuramyl-tetrapeptide L,D-carboxypeptidase | 1,6-anhydrous-N-Acetylmuramyl-tetrapeptide + H2O → D-Alanine + 1,6-anhydrous-N-Acetylmuramyl-tripeptide | cytosol | - | WP_073119337.1 | -
Murein D,D-endopeptidase (murein4px4p) (periplasm) | H2O + Two disacharide linked murein units, tetrapeptide corsslinked tetrapeptide (A2pm->D-ala) (middle of chain) → Two linked disacharide tetrapeptide murein units (uncrosslinked, middle of chain) | periplasm | - | WP_073119585.1 | -
Murein lytic transglycosylase (murein4p4p) (periplasm) | Two linked disacharide tetrapeptide murein units (uncrosslinked, middle of chain) → 2 N-Acetyl-D-glucosamine(anhydrous)N-Acetylmuramyl-tetrapeptide | periplasm | - | WP_073121450.1 or WP_073123843.1 | -
Murein L,D-endopeptidase (murein5px3p) (periplasm) | H2O + Two disacharide linked murein units, pentapeptide corsslinked tripeptide (A2pm->A2pm) (middle of chain) → Two linked disacharide pentapeptide and tripeptide murein units (uncrosslinked, middle of chain) | periplasm | - | WP_073119021.1 or WP_073119624.1 or WP_073119823.1 or WP_073121161.1 or WP_073122090.1 or WP_073122772.1 | -
Murein lytic transglycosylase (murein4p3p) (periplasm) | Two linked disacharide tetrapeptide and tripeptide murein units (uncrosslinked, middle of chain) → N-Acetyl-D-glucosamine(anhydrous)N-Acetylmuramyl-tripeptide + N-Acetyl-D-glucosamine(anhydrous)N-Acetylmuramyl-tetrapeptide | periplasm | - | WP_073121450.1 or WP_073123843.1 | -
N-Acetyl-D-glucosamine(anhydrous)N-Acetylmuramyl-tripeptide amidase (periplasm) | N-Acetyl-D-glucosamine(anhydrous)N-Acetylmuramyl-tripeptide + H2O → L-alanine-D-glutamate-meso-2,6-diaminoheptanedioate + N-Acetyl-D-glucosamine(anhydrous)N-Acetylmuramic acid | periplasm | - | WP_073119793.1 or WP_073122146.1 | -
GlcNAc-anhMurNAc tripeptide transport in via proton symport (periplasm) | N-Acetyl-D-glucosamine(anhydrous)N-Acetylmuramyl-tripeptide [periplasm] + H+ [periplasm] → N-Acetyl-D-glucosamine(anhydrous)N-Acetylmuramyl-tripeptide [cytosol] + H+ [cytosol] | several | - | WP_073122152.1 | -
Murein lytic transglycosylase (murein3p3p) (periplasm) | Two linked disacharide tripeptide murein units (uncrosslinked, middle of chain) → 2 N-Acetyl-D-glucosamine(anhydrous)N-Acetylmuramyl-tripeptide | periplasm | - | WP_073121450.1 or WP_073123843.1 | -

Subsystem: Murein Recycling